A KEGG organism pathway
Organism: Ammodytes marinus (lesser sand-eel)
Projected from a reference pathway through KEGG orthologs, so not all of it need apply to this organism.
Only part of this genome's gene assignments is listed here.

Reaction sequence 1 (genes listed for only part of it)
Step 1: Acetyl-CoA + Oxaloacetate <=> Citrate. Reaction R00351.
Step 2: Citrate <=> Isocitrate. Citrate <=> cis-Aconitate + H2O (R01325, EC 4.2.1.3). Catalysed by aconitate hydratase: LOC307262525 (307262525), aco2 (307266605), aco1 (307269068). Then: Isocitrate <=> cis-Aconitate + H2O (R01900, EC 4.2.1.3). Catalysed by aconitate hydratase: LOC307262525, aco2, aco1. Alternatively: Citrate <=> Isocitrate (R01324, EC 4.2.1.3). Catalysed by aconitate hydratase: LOC307262525, aco2, aco1.
Step 3: Isocitrate <=> 2-Oxoglutarate. Isocitrate + NAD+ <=> 2-Oxoglutarate + CO2 + NADH + H+ (R00709, EC 1.1.1.41). Catalysed by isocitrate dehydrogenase (NAD+): idh3b (307249022), idh3a (307251077), idh3g (307253635).
Step 4: 2-Oxoglutarate + Enzyme N6-(lipoyl)lysine => [Dihydrolipoyllysine-residue succinyltransferase] S-succinyldihydrolipoyllysine. 2-Oxoglutarate + Thiamin diphosphate <=> 3-Carboxy-1-hydroxypropyl-ThPP + CO2 (R00621, EC 1.2.4.2). Catalysed by 2-oxoglutarate dehydrogenase E1 component: ogdhl (307258017), ogdhb (307265247). Then: 3-Carboxy-1-hydroxypropyl-ThPP + Enzyme N6-(lipoyl)lysine <=> [Dihydrolipoyllysine-residue succinyltransferase] S-succinyldihydrolipoyllysine + Thiamin diphosphate (R03316, EC 1.2.4.2). Catalysed by 2-oxoglutarate dehydrogenase E1 component: ogdhl, ogdhb. Alternatively: 2-Oxoglutarate + Enzyme N6-(lipoyl)lysine <=> [Dihydrolipoyllysine-residue succinyltransferase] S-succinyldihydrolipoyllysine + CO2 (R01700, EC 1.2.4.2). Catalysed by 2-oxoglutarate dehydrogenase E1 component: ogdhl, ogdhb.
Step 5: [Dihydrolipoyllysine-residue succinyltransferase] S-succinyldihydrolipoyllysine <=> Succinyl-CoA + Enzyme N6-(dihydrolipoyl)lysine. Reaction R02570.
Step 6: Enzyme N6-(dihydrolipoyl)lysine <=> Enzyme N6-(lipoyl)lysine. Enzyme N6-(dihydrolipoyl)lysine + NAD+ <=> Enzyme N6-(lipoyl)lysine + NADH + H+ (R07618, EC 1.8.1.4). Catalysed by dihydrolipoyl dehydrogenase: dld (307250756).
Step 7: Succinyl-CoA <=> Succinate. GTP + Succinate + CoA <=> GDP + Orthophosphate + Succinyl-CoA (R00432, EC 6.2.1.4). Catalysed by succinyl-CoA synthetase alpha subunit: suclg1 (307251589); succinyl-CoA synthetase beta subunit: suclg2 (307249451), sucla2 (307258680). Alternatively: ITP + Succinate + CoA <=> IDP + Orthophosphate + Succinyl-CoA (R00727, EC 6.2.1.4). Catalysed by succinyl-CoA synthetase alpha subunit: suclg1; succinyl-CoA synthetase beta subunit: suclg2, sucla2.
Step 8: Succinate <=> Fumarate. Quinone + Succinate <=> Hydroquinone + Fumarate (R02164, EC 1.3.5.1). Catalysed by succinate dehydrogenase (ubiquinone) cytochrome b560 subunit: sdhc (307255593).
Step 9: Fumarate <=> (S)-Malate. (S)-Malate <=> Fumarate + H2O (R01082, EC 4.2.1.2). Catalysed by fumarate hydratase, class II: fh (307254831).
Step 10: (S)-Malate <=> Oxaloacetate. (S)-Malate + NAD+ <=> Oxaloacetate + NADH + H+ (R00342, EC 1.1.1.37). Catalysed by malate dehydrogenase: mdh2 (307259805).

Further reactions
Pyruvate + Thiamin diphosphate => 2-(alpha-Hydroxyethyl)thiamine diphosphate. Pyruvate + Thiamin diphosphate <=> 2-(alpha-Hydroxyethyl)thiamine diphosphate + CO2 (R00014, EC 1.2.4.1). Catalysed by pyruvate dehydrogenase E1 component subunit beta: pdhb (307249484).
2-(alpha-Hydroxyethyl)thiamine diphosphate + Enzyme N6-(lipoyl)lysine <=> [Dihydrolipoyllysine-residue acetyltransferase] S-acetyldihydrolipoyllysine + Thiamin diphosphate (R03270, EC 1.2.4.1). Catalysed by pyruvate dehydrogenase E1 component subunit beta: pdhb.
Acetyl-CoA + Oxaloacetate <=> Citrate. ATP + Citrate + CoA <=> ADP + Orthophosphate + Acetyl-CoA + Oxaloacetate (R00352, EC 2.3.3.8). Catalysed by ATP citrate (pro-S)-lyase: aclya (307262731), LOC307266649 (307266649).
Pyruvate => Oxaloacetate. ATP + Pyruvate + HCO3- <=> ADP + Orthophosphate + Oxaloacetate (R00344, EC 6.4.1.1). Catalysed by pyruvate carboxylase: pcxb (307269170).

This pathway is Citrate cycle (TCA cycle) - Ammodytes marinus (lesser sand-eel).
KEGG pathway ammm00020
Class: Metabolism > Carbohydrate metabolism
